Organism: Streptomyces hawaiiensis. Proteins placed by automatic annotation (unreviewed entries).

Sub-pathway: spermidine from putrescine
Step 1 of 1: spermidine synthase (EC 2.5.1.16). Genes: speE (CEB94_21975, A0A6G5RHB1)
  S-adenosyl 3-(methylsulfanyl)propylamine + putrescine = S-methyl-5'-thioadenosine + spermidine + H(+) [RHEA:12721]

Pathway: spermidine biosynthesis (amine and polyamine biosynthesis) in Streptomyces hawaiiensis.
